Glycolysis in Pseudomonas abyssi

Class: Carbohydrate degradation. Proteins placed by automatic annotation (unreviewed entries).

Sub-pathway: D-glyceraldehyde 3-phosphate and glycerone phosphate from D-glucose
Step 2 of 4: glucose-6-phosphate isomerase (EC 5.3.1.9). Genes: pgi (CNQ84_06880, A0A2A3MJ73), pgi (ASB58_09435, A0A395R5T8)
  alpha-D-glucose 6-phosphate = beta-D-fructose 6-phosphate [RHEA:11816]
Step 4 of 4: fructose-bisphosphate aldolase (EC 4.1.2.13). Genes: fba (CNQ84_04725, A0A2A3MJU9)
  beta-D-fructose 1,6-bisphosphate = D-glyceraldehyde 3-phosphate + dihydroxyacetone phosphate [RHEA:14729]

Sub-pathway: D-glyceraldehyde 3-phosphate from glycerone phosphate
Step 1 of 1: triose-phosphate isomerase (EC 5.3.1.1). Genes: tpiA (CNQ84_17465, A0A2A3MDT9), tpiA (ASB58_16530, A0A395QZA5)
  D-glyceraldehyde 3-phosphate = dihydroxyacetone phosphate [RHEA:18585]

Sub-pathway: pyruvate from D-glyceraldehyde 3-phosphate
Step 2 of 5: phosphoglycerate kinase (EC 2.7.2.3). Genes: pgk (CNQ84_04720, A0A2A3MJW8), pgk (ASB58_00205, A0A395R6V5)
  (2R)-3-phosphoglycerate + ATP = (2R)-3-phospho-glyceroyl phosphate + ADP [RHEA:14801]
Step 3 of 5: phosphoglycerate mutase (2,3-diphosphoglycerate-dependent) (EC 5.4.2.11); phosphoglycerate mutase (2,3-diphosphoglycerate-independent) (EC 5.4.2.12). Genes: gpmI (CNQ84_08625, A0A2A3MIX8), gpmI (ASB58_14060, A0A395R2R6)
  (2R)-2-phosphoglycerate = (2R)-3-phosphoglycerate [RHEA:15901]
Step 4 of 5: phosphopyruvate hydratase (EC 4.2.1.11). Genes: eno (CNQ84_00385, A0A2A3MM42), eno (ASB58_11190, A0A395R2V1)
  (2R)-2-phosphoglycerate = phosphoenolpyruvate + H2O [RHEA:10164]
Step 5 of 5: pyruvate kinase (EC 2.7.1.40). Genes: pyk (CNQ84_04060, A0A2A3MLI1)
  pyruvate + ATP = phosphoenolpyruvate + ADP + H(+) [RHEA:18157]

Not placed at a step:
Other members. Genes: ASB58_00210 (A0ACD6B3Y1), ASB58_03650 (A0ACD6B4G7)
